Vitamin B6 metabolism - Alloacidobacterium dinghuense
KEGG pathway adin00750
Organism: Alloacidobacterium dinghuense (Prokaryotes > Bacteria > Acidobacteriota > Alloacidobacterium)
Projected from a reference pathway through KEGG orthologs, so not all of it need apply to this organism.
Class: Metabolism > Metabolism of cofactors and vitamins

[Reactions]
D-Ribose 5-phosphate + D-Glyceraldehyde 3-phosphate + L-Glutamine => Pyridoxal phosphate. D-Ribose 5-phosphate + D-Glyceraldehyde 3-phosphate + L-Glutamine <=> Pyridoxal phosphate + L-Glutamate + 3 H2O + Orthophosphate (R10089, EC 4.3.3.6). Catalysed by pyridoxal 5'-phosphate synthase pdxS subunit: pdxS (H7849_08935); pyridoxal 5'-phosphate synthase pdxT subunit: pdxT (H7849_08940).
O-Phospho-4-hydroxy-L-threonine => 4-Hydroxy-L-threonine. O-Phospho-4-hydroxy-L-threonine + H2O <=> 4-Hydroxy-L-threonine + Orthophosphate (R05086, EC 4.2.3.1). Catalysed by threonine synthase: H7849_26120, H7849_00525, thrC (H7849_09875).
Pyridoxine <=> Pyridoxal. Pyridoxine + NADP+ <=> Pyridoxal + NADPH + H+ (R01708, EC 1.1.1.65). Catalysed by pyridoxine 4-dehydrogenase: H7849_00100.

[Modules complete in this genome]
Pyridoxal phosphate biosynthesis, R5P + glyceraldehyde-3P + glutamine => pyridoxal-P (M00916)
